Organism: Nocardia tenerifensis. Proteins placed by automatic annotation (unreviewed entries).

Sub-pathway: glycine from L-serine
Step 1 of 1: glycine hydroxymethyltransferase (EC 2.1.2.1). Genes: glyA (DFR70_102415, A0A318KC41)
  (6R)-5,10-methylene-5,6,7,8-tetrahydrofolate + glycine + H2O = (6S)-5,6,7,8-tetrahydrofolate + L-serine [RHEA:15481]

Pathway: glycine biosynthesis (amino-acid biosynthesis) in Nocardia tenerifensis.
